# DNA damage response > photoreactivation

Organism: Setaria viridis
Source: MapMan bin assignment (PLAZA 5.0)

DNA damage response > photoreactivation > 6-4-type photolyase (UVR3) (1):
- LOC117841734 ((6-4)DNA photolyase)

DNA damage response > photoreactivation > class II photolyase (PHR1) (1):
- LOC117839389 (deoxyribodipyrimidine photo-lyase)

Identifier: 14.9
Parent bin: DNA damage response
Child terms with annotated genes: DNA damage response > photoreactivation > 6-4-type photolyase (UVR3) (1); DNA damage response > photoreactivation > class II photolyase (PHR1) (1)
